A KEGG organism pathway
Organism: Ruania halotolerans (Prokaryotes > Bacteria > Actinomycetota > Ruania)
Genes are placed on KEGG's reference pathway by orthology. The organism may not use every step.

Reaction sequence 1
Step 1: Nitrate <=> Nitrite. Nitrite + Acceptor + H2O <=> Nitrate + Reduced acceptor (R00798, EC 1.7.99.-). Catalysed by assimilatory nitrate reductase electron transfer subunit: LQF10_12540; assimilatory nitrate reductase catalytic subunit: LQF10_12545.
Step 2: Nitrite => Ammonia. Ammonia + 3 NAD+ + 2 H2O <=> Nitrite + 3 NADH + 3 H+ (R00787, EC 1.7.1.15). Catalysed by nitrite reductase (NADH) large subunit: nirB (LQF10_12535); nitrite reductase (NADH) small subunit: nirD (LQF10_12530).

Further reactions
* Ammonia => L-Glutamine. ATP + L-Glutamate + Ammonia <=> ADP + Orthophosphate + L-Glutamine (R00253, EC 6.3.1.2). Catalysed by glutamine synthetase: glnA (LQF10_10190), glnA (LQF10_10215).
* L-Glutamate <=> Ammonia. L-Glutamate + NAD+ + H2O <=> 2-Oxoglutarate + Ammonia + NADH + H+ (R00243, EC 1.4.1.2, 1.4.1.3). Catalysed by glutamate dehydrogenase (NAD(P)+): LQF10_13065; glutamate dehydrogenase: LQF10_01840.
* L-Glutamate <=> Ammonia. L-Glutamate + NADP+ + H2O <=> 2-Oxoglutarate + Ammonia + NADPH + H+ (R00248, EC 1.4.1.13, 1.4.1.3, 1.4.1.4). Catalysed by glutamate dehydrogenase (NAD(P)+): LQF10_13065; glutamate dehydrogenase (NADP+): gdhA (LQF10_09025); glutamate synthase (NADPH) large chain: gltB (LQF10_08375); glutamate synthase (NADPH) small chain: LQF10_08380.
* L-Glutamine => L-Glutamate. 2 L-Glutamate + NADP+ <=> L-Glutamine + 2-Oxoglutarate + NADPH + H+ (R00114, EC 1.4.1.13). Catalysed by glutamate synthase (NADPH) large chain: gltB; glutamate synthase (NADPH) small chain: LQF10_08380.
* CO2 => HCO3-. HCO3- + H+ <=> CO2 + H2O (R10092, EC 4.2.1.1). Catalysed by carbonic anhydrase: LQF10_04945.

Other genes on the map
* LQF10_12550: MFS transporter [K02575]

Name of this pathway: Nitrogen metabolism - Ruania halotolerans
KEGG pathway rhal00910
Class: Metabolism > Energy metabolism

The biological process of the nitrogen cycle is a complex interplay among different microorganisms catalyzing different reactions, where nitrogen is found in various oxidation states ranging from +5 in nitrate to -3 in ammonia. The core nitrogen cycle involves four reduction pathways and two oxidation pathways. Nitrogen fixation is the process of reducing atmospheric molecular nitrogen to ammonia, a biologically useful reduced form incorporated into amino acids and other vital compounds. The ability of fixing atmospheric nitrogen by the nitrogenase enzyme complex is present in restricted prokaryotes (diazotrophs). The other reduction pathways are assimilatory nitrate reduction and dissimilatory nitrate reduction both for conversion to ammonia, and denitrification. Denitrification is a respiration in which nitrate or nitrite is reduced as a terminal electron acceptor under low oxygen or anoxic conditions, producing gaseous nitrogen compounds (N2, NO and N2O) to the atmosphere. The two oxidation pathways are nitrification and anaerobic ammonium oxidation (anammox). Nitrification is the oxidation of ammonia (NH3) with oxygen into nitrite followed by the oxidation of nitrite into nitrate. The first step is performed by ammonia-oxidizing microorganisms (e.g., Nitrosomonas and Nitrosococcus) and the second step by nitrite-oxidizing microorganisms (e.g., Nitrobacter). Anammox is a biochemical process of oxidizing ammonium (NH4+) into dinitrogen gas (N2) using nitrite as an electron acceptor. It occurs in the anammoxosome, a membrane bound compartment inside the cytoplasm, of anammox bacteria (e.g., Planctomycetes).
